A KEGG organism pathway
Organism: Nomascus leucogenys (northern white-cheeked gibbon) (Eukaryotes > Animals > Mammals > Primates)
Genes are placed on KEGG's reference pathway by orthology. The organism may not use every step.

## Interactions and regulation (reference wiring, genes placed by orthology)
- Key: -> activation, -| inhibition, => induced expression, =| repressed expression, --- binding, -+- dissociation, ..> indirect effect, -/- lost interaction, ... state change.
- Calcium cation -> CALM2 group (CALM2, CALML6, CALM1, CALML3, CALM3, CALML4, CALML5, 100586234 [CALM])
- CALM2 group -> MYLK4 group (MYLK4, MYLK2, MYLK, MYLK3, 100604194 [MYLK])
- MYLK4 group -> MYL6B/MYL6/MYL9 (phosphorylation)
- AGT -> AGTR1
- AGTR1 -> GNAQ/GNA11; GNA12/GNA13
- GNAQ/GNA11 -> PLA2G12A group (PLA2G12A, PLA2G1B, PLA2G2C, PLA2G5, PLA2G2D, PLA2G2F, PLA2G2A, PLA2G2E, PLA2G3, PLA2G10, PLA2G12B, PLA2G4D, PLA2G4F, PLA2G4E, PLA2G4A, PLA2G4C, PLA2G6, 115831166 [PLA2G], 100591987 [PLA2G4]); PLCB1 group (PLCB1, PLCB4, PLCB2, PLCB3)
- PLA2G12A group -> Arachidonate
- PLCB1 group -> D-myo-Inositol 1,4,5-trisphosphate; Diacylglycerol
- D-myo-Inositol 1,4,5-trisphosphate -> ITPR1/ITPR2/ITPR3
- Diacylglycerol -> PRKCA group (PRKCA, PRKCB, PRKCG, PRKCD, PRKCE, PRKCH, PRKCQ)
- PRKCA group -> ARAF/BRAF/RAF1
- ARAF/BRAF/RAF1 -> MAP2K1/MAP2K2 (phosphorylation)
- MAP2K1/MAP2K2 -> MAPK1/MAPK3 (phosphorylation)
- MAPK1/MAPK3 -> CALD1 (phosphorylation)
- GNA12/GNA13 -> AVPR1A/AVPR1B; ARHGEF12/ARHGEF1/ARHGEF11
- AVPR1A/AVPR1B -> GNAQ/GNA11
- ARHGEF12/ARHGEF1/ARHGEF11 -> RHOA
- RHOA -> ROCK1/ROCK2
- ROCK1/ROCK2 -| PPP1CA group (PPP1CA, PPP1CC, PPP1CB, PPP1R12A, PPP1R12B, PPP1R12C)
- PPP1CA group -| MYL6B/MYL6/MYL9 (dephosphorylation)
- L-Noradrenaline -> ADRA1A/ADRA1B/ADRA1D
- ADRA1A/ADRA1B/ADRA1D -> GNAQ/GNA11; GNA12/GNA13
- 20-HETE -| KCNMA1 group (KCNMA1, KCNU1, KCNMB1, KCNMB2, KCNMB3, KCNMB4)
- the complex of MYL6B/MYL6/MYL9 + MYH10 group (MYH10, MYH9, MYH11, 100589070 [MYH9s]) --- ACTA2/ACTG2
- EDN1/EDN2/EDN3 -> EDNRA
- EDNRA -> GNAQ/GNA11; GNA12/GNA13
- AVP -> AVPR1A/AVPR1B
- Adenosine -> ADORA2A/ADORA2B
- ADORA2A/ADORA2B -> GNAS/115830355 [GNAS]
- GNAS/115830355 [GNAS] -> ADCY1 group (ADCY1, ADCY2, ADCY3, ADCY4, ADCY5, ADCY6, ADCY7, ADCY8, ADCY9)
- ADCY1 group -> 3',5'-Cyclic AMP
- 3',5'-Cyclic AMP -> PRKACB/PRKACA/PRKACG
- PRKACB/PRKACA/PRKACG -> KCNMA1 group
- PRKACB/PRKACA/PRKACG -| MYLK4 group; ITPR1/ITPR2/ITPR3
- PPP1R14A -| PPP1CA group
- CALCA/100594283 [CALC] -> CALCRL group (CALCRL, RAMP1, RAMP2, RAMP3)
- CALCRL group -> GNAS/115830355 [GNAS]
- ADM/ADM2 -> CALCRL group
- Prostaglandin I2 -> PTGIR
- PTGIR -> GNAS/115830355 [GNAS]
- 14,15-EET/11,12-EET/8,9-EET -> KCNMA1 group
- the complex of MYH10 group + MYL6B/MYL6/MYL9 -+- ACTA2/ACTG2
- NPPA -> NPR1
- NPR1 -> 3',5'-Cyclic GMP
- 3',5'-Cyclic GMP -> PRKG1
- PRKG1 -> KCNMA1 group; PPP1CA group
- PRKG1 -> IRAG1 (phosphorylation)
- IRAG1 -| ITPR1/ITPR2/ITPR3
- NPPB -> NPR1
- NPPC -> NPR2
- Nitric oxide -> GUCY1A2 group (GUCY1A2, GUCY1A1, GUCY1B1, 100600502 [GUCY1B])
- GUCY1A2 group -> 3',5'-Cyclic GMP

## Genes
- ADRA1A (100584192): alpha-1A adrenergic receptor isoform X1 [K04135]
- ADRA1B (100601962): alpha-1B adrenergic receptor [K04136]
- ADRA1D (100600693): alpha-1D adrenergic receptor [K04137]
- AGT (100605443): angiotensinogen [K09821]
- AGTR1 (100603931): type-1 angiotensin II receptor isoform X3 [K04166]
- EDN1 (100579923): endothelin-1 [K16366]
- EDN2 (100587882): endothelin-2 isoform X1 [K16367]
- EDN3 (100579456): endothelin-3 isoform X1 [K05227]
- EDNRA (100582894): endothelin-1 receptor isoform X1 [K04197]
- AVP (100607090): vasopressin-neurophysin 2-copeptin [K05242]
- AVPR1A (100585170): vasopressin V1a receptor [K04226]
- AVPR1B (100604248): vasopressin V1b receptor [K04227]
- GNAQ (100594473): guanine nucleotide-binding protein G(q) subunit alpha [K04634]
- GNA11 (100584446): guanine nucleotide-binding protein subunit alpha-11 [K04635]
- PLA2G12A (100591114): group XIIA secretory phospholipase A2 [K01047; EC 3.1.1.4]
- PLA2G1B (100583584): phospholipase A2 [K01047; EC 3.1.1.4]
- PLA2G2C (100601293): LOW QUALITY PROTEIN: putative inactive group IIC secretory phospholipase A2 [K01047; EC 3.1.1.4]
- PLA2G5 (100596670): calcium-dependent phospholipase A2 isoform X2 [K01047; EC 3.1.1.4]
- PLA2G2D (100597118): group IID secretory phospholipase A2 [K01047; EC 3.1.1.4]
- PLA2G2F (100597459): group IIF secretory phospholipase A2 [K01047; EC 3.1.1.4]
- PLA2G2A (100595649): phospholipase A2, membrane associated [K01047; EC 3.1.1.4]
- PLA2G2E (100595315): group IIE secretory phospholipase A2 [K01047; EC 3.1.1.4]
- PLA2G3 (100585880): group 3 secretory phospholipase A2 [K01047; EC 3.1.1.4]
- PLA2G10 (101179281): group 10 secretory phospholipase A2 [K01047; EC 3.1.1.4]
- PLA2G12B (100599603): group XIIB secretory phospholipase A2-like protein isoform X1 [K01047; EC 3.1.1.4]
- 115831166: group 10 secretory phospholipase A2-like [K01047; EC 3.1.1.4]
- PLA2G4D (100593575): cytosolic phospholipase A2 delta [K16342; EC 3.1.1.4]
- PLA2G4F (100593907): cytosolic phospholipase A2 zeta [K16342; EC 3.1.1.4]
- 100591987: cytosolic phospholipase A2 beta isoform X1 [K16342; EC 3.1.1.4]
- PLA2G4E (100593220): cytosolic phospholipase A2 epsilon [K16342; EC 3.1.1.4]
- PLA2G4A (100591421): cytosolic phospholipase A2 [K16342; EC 3.1.1.4]
- PLA2G4C (100587969): cytosolic phospholipase A2 gamma [K16342; EC 3.1.1.4]
- PLA2G6 (100605211): 85/88 kDa calcium-independent phospholipase A2 isoform X3 [K16343; EC 3.1.1.4]
- KCNMA1 (100589545): calcium-activated potassium channel subunit alpha-1 isoform X12 [K04936]
- KCNU1 (100593921): LOW QUALITY PROTEIN: potassium channel subfamily U member 1 [K05274]
- KCNMB1 (100604672): calcium-activated potassium channel subunit beta-1 [K04937]
- KCNMB2 (100584771): calcium-activated potassium channel subunit beta-2 [K04938]
- KCNMB3 (105740549): calcium-activated potassium channel subunit beta-3 isoform X1 [K04939]
- KCNMB4 (100582120): calcium-activated potassium channel subunit beta-4 [K04941]
- CACNA1C (100580437): voltage-dependent L-type calcium channel subunit alpha-1C isoform X1 [K04850]
- CACNA1D (100600997): voltage-dependent L-type calcium channel subunit alpha-1D isoform X1 [K04851]
- CACNA1F (100590475): voltage-dependent L-type calcium channel subunit alpha-1F isoform X1 [K04853]
- CACNA1S (100589614): voltage-dependent L-type calcium channel subunit alpha-1S [K04857]
- 100586234: calmodulin-like [K02183]
- CALM2 (100582584): calmodulin-2 [K02183]
- CALML6 (100584686): calmodulin-like protein 6 [K02183]
- CALM1 (100595594): calmodulin-1 [K02183]
- CALML3 (100607765): calmodulin-like protein 3 [K02183]
- CALM3 (100602246): calmodulin-3 [K02183]
- CALML4 (100588287): calmodulin-like protein 4 isoform X1 [K02183]
- CALML5 (100603253): calmodulin-like protein 5 [K02183]
- MYLK4 (100594745): myosin light chain kinase family member 4 [K00907; EC 2.7.11.18]
- MYLK2 (100585981): myosin light chain kinase 2, skeletal/cardiac muscle [K00907; EC 2.7.11.18]
- MYLK (100591151): myosin light chain kinase, smooth muscle isoform X1 [K00907; EC 2.7.11.18]
- 100604194: LOW QUALITY PROTEIN: myosin light chain kinase 3 [K00907; EC 2.7.11.18]
- MYLK3 (115831086): myosin light chain kinase 3 isoform X1 [K00907; EC 2.7.11.18]
- MYL6B (100597763): myosin light chain 6B isoform X1 [K12751]
- MYL6 (100598109): myosin light polypeptide 6 isoform X1 [K12751]
- MYL9 (100593242): myosin regulatory light polypeptide 9 [K12755]
- MYH10 (100585776): myosin-10 isoform X1 [K10352]
- 100589070: myosin-14 isoform X1 [K10352]
- MYH9 (100591092): myosin-9 isoform X1 [K10352]
- MYH11 (100601489): myosin-11 isoform X1 [K10352]
- PLCB1 (100597115): 1-phosphatidylinositol 4,5-bisphosphate phosphodiesterase beta-1 isoform X1 [K05858; EC 3.1.4.11]
- PLCB4 (100600507): 1-phosphatidylinositol 4,5-bisphosphate phosphodiesterase beta-4 isoform X3 [K05858; EC 3.1.4.11]
- PLCB2 (100606558): 1-phosphatidylinositol 4,5-bisphosphate phosphodiesterase beta-2 isoform X1 [K05858; EC 3.1.4.11]
- PLCB3 (100600865): 1-phosphatidylinositol 4,5-bisphosphate phosphodiesterase beta-3 [K05858; EC 3.1.4.11]
- ITPR1 (100587159): inositol 1,4,5-trisphosphate receptor type 1 isoform X1 [K04958]
- ITPR2 (100599135): inositol 1,4,5-trisphosphate receptor type 2 isoform X2 [K04959]
- ITPR3 (100585914): inositol 1,4,5-trisphosphate receptor type 3 [K04960]
- PRKCA (100591651): protein kinase C alpha type isoform X1 [K02677; EC 2.7.11.13]
- PRKCB (100590939): protein kinase C beta type isoform X2 [K19662; EC 2.7.11.13]
- PRKCG (100601464): protein kinase C gamma type [K19663; EC 2.7.11.13]
- PRKCD (100591028): protein kinase C delta type [K06068; EC 2.7.11.13]
- PRKCE (100606298): protein kinase C epsilon type isoform X1 [K18050; EC 2.7.11.13]
- PRKCH (100586510): protein kinase C eta type [K18051; EC 2.7.11.13]
- PRKCQ (100583445): protein kinase C theta type [K18052; EC 2.7.11.13]
- ARAF (100595311): serine/threonine-protein kinase A-Raf [K08845; EC 2.7.11.1]
- BRAF (100582848): serine/threonine-protein kinase B-raf isoform X2 [K04365; EC 2.7.11.1]
- RAF1 (100582599): RAF proto-oncogene serine/threonine-protein kinase isoform X1 [K04366; EC 2.7.11.1]
- MAP2K1 (100579506): dual specificity mitogen-activated protein kinase kinase 1 [K04368; EC 2.7.12.2]
- MAP2K2 (100591827): dual specificity mitogen-activated protein kinase kinase 2 [K04369; EC 2.7.12.2]
- MAPK1 (100600574): mitogen-activated protein kinase 1 [K04371; EC 2.7.11.24]
- MAPK3 (100584480): mitogen-activated protein kinase 3 [K04371; EC 2.7.11.24]
- CALD1 (100586802): caldesmon isoform X1 [K12327]
- ACTA2 (100579983): actin, aortic smooth muscle [K12313]
- ACTG2 (100581173): actin, gamma-enteric smooth muscle isoform X1 [K12315]
- PPP1R14A (100595424): protein phosphatase 1 regulatory subunit 14A [K12328]
- PPP1CA (100603005): serine/threonine-protein phosphatase PP1-alpha catalytic subunit [K06269; EC 3.1.3.16]
- PPP1CC (100605408): serine/threonine-protein phosphatase PP1-gamma catalytic subunit isoform X1 [K06269; EC 3.1.3.16]
- PPP1CB (100587142): serine/threonine-protein phosphatase PP1-beta catalytic subunit [K06269; EC 3.1.3.16]
- PPP1R12A (100602476): protein phosphatase 1 regulatory subunit 12A isoform X1 [K06270]
- PPP1R12B (100592313): protein phosphatase 1 regulatory subunit 12B isoform X1 [K12329]
- PPP1R12C (100596166): protein phosphatase 1 regulatory subunit 12C isoform X1 [K17457]
- GNA12 (100591916): guanine nucleotide-binding protein subunit alpha-12 [K04346]
- GNA13 (100589821): guanine nucleotide-binding protein subunit alpha-13 [K04639]
- ARHGEF12 (100602658): rho guanine nucleotide exchange factor 12 isoform X4 [K07532]
- ARHGEF1 (100581841): rho guanine nucleotide exchange factor 1 isoform X1 [K12330]
- ARHGEF11 (100587231): rho guanine nucleotide exchange factor 11 isoform X1 [K12331]
- RHOA (100607291): transforming protein RhoA [K04513]
- ROCK1 (100586590): rho-associated protein kinase 1 [K04514; EC 2.7.11.39]
- ROCK2 (100585294): rho-associated protein kinase 2 [K17388; EC 2.7.11.39]
- ADORA2A (100596960): adenosine receptor A2a [K04266]
- ADORA2B (100600364): adenosine receptor A2b [K04267]
- PTGIR (100585113): prostacyclin receptor [K04263]
- 100594283: calcitonin gene-related peptide 2 [K12332]
- CALCA (100601735): calcitonin gene-related peptide 1 isoform X3 [K12332]
- ADM (100592483): ADM [K12333]
- ADM2 (100582358): protein ADM2 [K25343]
- CALCRL (100584527): calcitonin gene-related peptide type 1 receptor [K04577]
- RAMP1 (100591596): receptor activity-modifying protein 1 [K08447]
- RAMP2 (100604529): receptor activity-modifying protein 2 isoform X1 [K08448]
- RAMP3 (100602752): receptor activity-modifying protein 3 [K08449]
- GNAS (101176289): guanine nucleotide-binding protein G(s) subunit alpha isoform X7 [K04632]
- 115830355: neuroendocrine secretory protein 55 [K04632]
- ADCY1 (100595636): adenylate cyclase type 1 [K08041; EC 4.6.1.1]
- ADCY2 (100600367): adenylate cyclase type 2 [K08042; EC 4.6.1.1]
- ADCY3 (100586735): adenylate cyclase type 3 isoform X2 [K08043; EC 4.6.1.1]
- ADCY4 (100603282): adenylate cyclase type 4 isoform X1 [K08044; EC 4.6.1.1]
- ADCY5 (100580455): adenylate cyclase type 5 isoform X1 [K08045; EC 4.6.1.1]
- ADCY6 (100589304): adenylate cyclase type 6 [K08046; EC 4.6.1.1]
- ADCY7 (100587036): adenylate cyclase type 7 [K08047; EC 4.6.1.1]
- ADCY8 (100592592): adenylate cyclase type 8 isoform X1 [K08048; EC 4.6.1.1]
- ADCY9 (100599484): adenylate cyclase type 9 isoform X1 [K08049; EC 4.6.1.1]
- PRKACB (100583577): cAMP-dependent protein kinase catalytic subunit beta isoform X8 [K04345; EC 2.7.11.11]
- PRKACA (100579779): cAMP-dependent protein kinase catalytic subunit alpha [K04345; EC 2.7.11.11]
- PRKACG (100607741): LOW QUALITY PROTEIN: cAMP-dependent protein kinase catalytic subunit gamma [K04345; EC 2.7.11.11]
- NPPA (100597587): natriuretic peptides A [K12334]
- NPPB (100607283): natriuretic peptides B [K12335]
- NPR1 (100601694): atrial natriuretic peptide receptor 1 isoform X1 [K12323; EC 4.6.1.2]
- NPPC (100605267): C-type natriuretic peptide [K12336]
- NPR2 (100595720): atrial natriuretic peptide receptor 2 isoform X1 [K12324; EC 4.6.1.2]
- PRKG1 (100597697): cGMP-dependent protein kinase 1 isoform X1 [K07376; EC 2.7.11.12]
- IRAG1 (100592244): protein MRVI1 isoform X1 [K12337]
- GUCY1A2 (100592351): guanylate cyclase soluble subunit alpha-2 [K12318; EC 4.6.1.2]
- GUCY1A1 (100581660): guanylate cyclase soluble subunit alpha-1 [K12318; EC 4.6.1.2]
- 100600502: LOW QUALITY PROTEIN: guanylate cyclase soluble subunit beta-2-like [K12319; EC 4.6.1.2]
- GUCY1B1 (100583335): guanylate cyclase soluble subunit beta-1 isoform X2 [K12319; EC 4.6.1.2]

## Compounds on the reference map, across all species
Calcium cation; Diacylglycerol; Adenosine; Arachidonate; Potassium cation; Nitric oxide; L-Noradrenaline; 3',5'-Cyclic AMP; 3',5'-Cyclic GMP; D-myo-Inositol 1,4,5-trisphosphate; Prostaglandin I2; 20-HETE; 5,6-EET; 8,9-EET; 11,12-EET; 14,15-EET

Name of this pathway: Vascular smooth muscle contraction - Nomascus leucogenys (northern white-cheeked gibbon)
KEGG pathway nle04270
Class: Organismal Systems > Circulatory system

The vascular smooth muscle cell (VSMC) is a highly specialized cell whose principal function is contraction. On contraction, VSMCs shorten, thereby decreasing the diameter of a blood vessel to regulate the blood flow and pressure. The principal mechanisms that regulate the contractile state of VSMCs are changes in cytosolic Ca2+ concentration ([Ca2+]c). In response to vasoconstrictor stimuli, Ca2+ is mobilized from intracellular stores and/or the extracellular space to increase [Ca2+]c in VSMCs. The increase in [Ca2+]c, in turn, activates the Ca2+-CaM-MLCK pathway and stimulates MLC20 phosphorylation, leading to myosin-actin interactions and, hence, the development of contractile force. The sensitivity of contractile myofilaments or MLC20 phosphorylation to Ca2+ can be secondarily modulated by other signaling pathways. During receptor stimulation, the contractile force is greatly enhanced by the inhibition of myosin phosphatase. Rho/Rho kinase, PKC, and arachidonic acid have been proposed to play a pivotal role in this enhancement. The signaling events that mediate relaxation include the removal of a contractile agonist (passive relaxation) and activation of cyclic nucleotide-dependent signaling pathways in the continued presence of a contractile agonist (active relaxation). Active relaxation occurs through the inhibition of both Ca2+ mobilization and myofilament Ca2+ sensitivity in VSMCs.

## Related pathways
- Arachidonic acid metabolism; Calcium signaling pathway
